MapMan bin: Vesicle trafficking > endocytic trafficking > Retromer-mediated protein recycling > Retromer complex > component VPS35
Species: Fragaria vesca
Database: MapMan bin assignment (PLAZA 5.0)
Identifier: 22.4.2.1.1
Parent bin: Vesicle trafficking > endocytic trafficking > Retromer-mediated protein recycling > Retromer complex

Genes assigned to this bin (2):
- FvH4_1g11410
- FvH4_2g38180
